Pyrimidine metabolism - Ammonifex degensii
KEGG pathway adg00240
Organism: Ammonifex degensii (Prokaryotes > Bacteria > Clostridia > Ammonifex)
Genes are placed on KEGG's reference pathway by orthology. The organism may not use every step.
Class: Metabolism > Nucleotide metabolism

## Pyrimidine ribonucleotide biosynthesis, UMP => UDP/UTP,CDP/CTP (module M00052, complete in this genome)
Step 1: UMP <=> UDP. ATP + UMP <=> ADP + UDP (R00158, EC 2.7.4.22). Catalysed by uridylate kinase: Adeg_0580.
Step 2: UDP <=> UTP. ATP + UDP <=> ADP + UTP (R00156, EC 2.7.4.6). Catalysed by nucleoside-diphosphate kinase: Adeg_2058.
Step 3: UTP => CTP. ATP + UTP + Ammonia <=> ADP + Orthophosphate + CTP (R00571, EC 6.3.4.2). Catalysed by CTP synthase: Adeg_0051. Alternatively: ATP + UTP + L-Glutamine + H2O <=> ADP + Orthophosphate + CTP + L-Glutamate (R00573, EC 6.3.4.2). Catalysed by CTP synthase: Adeg_0051.
Step 4: CTP <=> CDP. ATP + CDP <=> ADP + CTP (R00570, EC 2.7.4.6). Catalysed by nucleoside-diphosphate kinase: Adeg_2058.

## De novo pyrimidine biosynthesis, glutamine (+ PRPP) => UMP (module M00051, partly present)
Step 1: L-Glutamine => Carbamoyl phosphate. 2 ATP + L-Glutamine + HCO3- + H2O <=> 2 ADP + Orthophosphate + L-Glutamate + Carbamoyl phosphate (R00575, EC 6.3.5.5). Catalysed by carbamoyl-phosphate synthase large subunit: Adeg_0373; carbamoyl-phosphate synthase small subunit: Adeg_0372.
Step 2: Carbamoyl phosphate => N-Carbamoyl-L-aspartate. Carbamoyl phosphate + L-Aspartate <=> Orthophosphate + N-Carbamoyl-L-aspartate (R01397, EC 2.1.3.2). Catalysed by aspartate carbamoyltransferase catalytic subunit: Adeg_0370.
Step 3: N-Carbamoyl-L-aspartate <=> (S)-Dihydroorotate. (S)-Dihydroorotate + H2O <=> N-Carbamoyl-L-aspartate (R01993, EC 3.5.2.3). Catalysed by dihydroorotase: Adeg_0371.
Step 4: (S)-Dihydroorotate <=> Orotate. (S)-Dihydroorotate + NAD+ <=> Orotate + H+ + NADH (R01869, EC 1.3.1.14). Catalysed by dihydroorotate dehydrogenase electron transfer subunit: Adeg_0374; dihydroorotate dehydrogenase (NAD+) catalytic subunit: Adeg_0375.
Step 5: Orotate + 5-Phospho-alpha-D-ribose 1-diphosphate <=> Orotidine 5'-phosphate. Orotidine 5'-phosphate + Diphosphate <=> Orotate + 5-Phospho-alpha-D-ribose 1-diphosphate (R01870, EC 2.4.2.10). Catalysed by orotate phosphoribosyltransferase: Adeg_0377.
Step 6: Orotidine 5'-phosphate => UMP. Orotidine 5'-phosphate <=> UMP + CO2 (R00965, EC 4.1.1.23). Catalysed by orotidine-5'-phosphate decarboxylase: Adeg_0376.

## Pyrimidine deoxyribonucleotide biosynthesis, UDP => dTTP (module M00938, partly present)
Step 1: UDP => dUDP. dUDP + Thioredoxin disulfide + H2O <=> Thioredoxin + UDP (R02018, EC 1.17.4.1). Catalysed by ribonucleoside-diphosphate reductase alpha chain: Adeg_0442.
Step 2: dUDP <=> dUTP. ATP + dUDP <=> ADP + dUTP (R02331, EC 2.7.4.6). Catalysed by nucleoside-diphosphate kinase: Adeg_2058.
Step 3: dUTP => dUMP. dUTP + H2O <=> dUMP + Diphosphate (R02100, EC 3.6.1.23). Catalysed by dUTP diphosphatase: Adeg_1652.
Step 4: dUMP => dTMP. 5,10-Methylenetetrahydrofolate + dUMP + NADPH + H+ <=> Tetrahydrofolate + dTMP + NADP+ (R06613, EC 2.1.1.148). Catalysed by thymidylate synthase (FAD): Adeg_0404.
Step 5: dTMP => dTDP. ATP + dTMP <=> ADP + dTDP (R02094, EC 2.7.4.9). Catalysed by dTMP kinase: Adeg_2120.
Step 6: dTDP <=> dTTP. ATP + dTDP <=> ADP + dTTP (R02093, EC 2.7.4.6). Catalysed by nucleoside-diphosphate kinase: Adeg_2058.

## Deoxyribonucleotide biosynthesis, ADP/GDP/CDP/UDP => dATP/dGTP/dCTP/dUTP (module M00053, partly present)
Step 1: ADP => dADP. dADP + Thioredoxin disulfide + H2O <=> Thioredoxin + ADP (R02017, EC 1.17.4.1). Catalysed by ribonucleoside-diphosphate reductase alpha chain: Adeg_0442.
Step 2: dADP => dATP. ATP + dADP <=> ADP + dATP (R01137, EC 2.7.4.6). Catalysed by nucleoside-diphosphate kinase: Adeg_2058.
Step 3: New starting compound: GDP => dGDP. dGDP + Thioredoxin disulfide + H2O <=> GDP + Thioredoxin (R02019, EC 1.17.4.1). Catalysed by ribonucleoside-diphosphate reductase alpha chain: Adeg_0442.
Step 4: dGDP => dGTP. ATP + dGDP <=> ADP + dGTP (R01857, EC 2.7.4.6). Catalysed by nucleoside-diphosphate kinase: Adeg_2058.
Step 5: New starting compound: CDP => dCDP. dCDP + Thioredoxin disulfide + H2O <=> Thioredoxin + CDP (R02024, EC 1.17.4.1). Catalysed by ribonucleoside-diphosphate reductase alpha chain: Adeg_0442.
Step 6: dCDP <=> dCTP. ATP + dCDP <=> ADP + dCTP (R02326, EC 2.7.4.6). Catalysed by nucleoside-diphosphate kinase: Adeg_2058.
Step 7: New starting compound: UDP => dUDP. Reaction R02018 (Adeg_0442), as in step 1 of module M00938.
Step 8: dUDP <=> dUTP. Reaction R02331 (Adeg_2058), as in step 2 of module M00938.

## Further reactions
- Uracil => UMP. UMP + Diphosphate <=> Uracil + 5-Phospho-alpha-D-ribose 1-diphosphate (R00966, EC 2.4.2.9). Catalysed by pyrimidine operon attenuation protein / uracil phosphoribosyltransferase: Adeg_0369.
- UMP => Uridine. UMP + H2O <=> Uridine + Orthophosphate (R00963, EC 3.1.3.5). Catalysed by 5'/3'-nucleotidase: Adeg_0596.
- Uridine <=> Uracil. Uridine + Orthophosphate <=> Uracil + alpha-D-Ribose 1-phosphate (R01876, EC 2.4.2.2). Catalysed by pyrimidine-nucleoside phosphorylase: Adeg_1318.
- dUMP => dUDP. ATP + dUMP <=> ADP + dUDP (R02098, EC 2.7.4.9). Catalysed by dTMP kinase: Adeg_2120.
- dUMP => Deoxyuridine. dUMP + H2O <=> Deoxyuridine + Orthophosphate (R02102, EC 3.1.3.5). Catalysed by 5'/3'-nucleotidase: Adeg_0596.
- Deoxyuridine <=> Uracil. Deoxyuridine + Orthophosphate <=> Uracil + 2-Deoxy-D-ribose 1-phosphate (R02484, EC 2.4.2.2). Catalysed by pyrimidine-nucleoside phosphorylase: Adeg_1318.
- dTMP => Thymidine. dTMP + H2O <=> Thymidine + Orthophosphate (R01569, EC 3.1.3.5). Catalysed by 5'/3'-nucleotidase: Adeg_0596.
- Thymidine <=> Thymine + 2-Deoxy-D-ribose 1-phosphate. Thymidine + Orthophosphate <=> Thymine + 2-Deoxy-D-ribose 1-phosphate (R01570, EC 2.4.2.2). Catalysed by pyrimidine-nucleoside phosphorylase: Adeg_1318.
- dTTP => dTMP. dTTP + H2O <=> dTMP + Diphosphate (R11323, EC 3.6.1.-). Catalysed by nucleoside triphosphate pyrophosphatase: Adeg_1542.
- UTP => UMP. UTP + H2O <=> UMP + Diphosphate (R00662, EC 3.6.1.-). Catalysed by nucleoside triphosphate pyrophosphatase: Adeg_1542.
- UTP => dUTP. UTP + Formate <=> dUTP + CO2 + H2O (R11635, EC 1.1.98.6). Catalysed by ribonucleoside-triphosphate reductase (formate): Adeg_0892, Adeg_1548.
- CTP => CMP. CTP + H2O <=> CMP + Diphosphate (R00515, EC 3.6.1.-). Catalysed by nucleoside triphosphate pyrophosphatase: Adeg_1542.
- Cytosine <=> Cytidine. Cytidine + Orthophosphate <=> Cytosine + alpha-D-Ribose 1-phosphate (R02296, EC 2.4.2.2). Catalysed by pyrimidine-nucleoside phosphorylase: Adeg_1318.
- CMP => Cytidine. CMP + H2O <=> Cytidine + Orthophosphate (R00511, EC 3.1.3.5). Catalysed by 5'/3'-nucleotidase: Adeg_0596.
- CMP <=> CDP. ATP + CMP <=> ADP + CDP (R00512, EC 2.7.4.25). Catalysed by CMP/dCMP kinase: Adeg_1148.
- dCMP => dUMP. dCMP + H2O <=> dUMP + Ammonia (R01663, EC 3.5.4.12). Catalysed by dCMP deaminase: Adeg_0072.
- dCMP => Deoxycytidine. dCMP + H2O <=> Deoxycytidine + Orthophosphate (R01664, EC 3.1.3.5). Catalysed by 5'/3'-nucleotidase: Adeg_0596.
- dCMP <=> dCDP. ATP + dCMP <=> ADP + dCDP (R01665, EC 2.7.4.25). Catalysed by CMP/dCMP kinase: Adeg_1148.
- 2'-Deoxy-5-hydroxymethylcytidine-5'-diphosphate => 2'-Deoxy-5-hydroxymethylcytidine-5'-triphosphate. 2'-Deoxy-5-hydroxymethylcytidine-5'-diphosphate + ATP <=> 2'-Deoxy-5-hydroxymethylcytidine-5'-triphosphate + ADP (R00139, EC 2.7.4.6). Catalysed by nucleoside-diphosphate kinase: Adeg_2058.
- Deoxycytidine => Deoxyuridine. Deoxycytidine + H2O <=> Deoxyuridine + Ammonia (R02485, EC 3.5.4.5). Catalysed by cytidine deaminase: Adeg_0137.
- Cytidine => Uridine. Cytidine + H2O <=> Uridine + Ammonia (R01878, EC 3.5.4.5). Catalysed by cytidine deaminase: Adeg_0137.
- CTP => dCTP. CTP + Formate <=> dCTP + CO2 + H2O (R11636, EC 1.1.98.6). Catalysed by ribonucleoside-triphosphate reductase (formate): Adeg_0892, Adeg_1548.
- 2',3'-Cyclic UMP => 3'-UMP. 2',3'-Cyclic UMP + H2O <=> 3'-UMP (R03538, EC 3.1.4.16). Catalysed by 2',3'-cyclic-nucleotide 2'-phosphodiesterase: Adeg_1474.
- 3'-UMP => Uridine. 3'-UMP + H2O <=> Uridine + Orthophosphate (R01877, EC 3.1.3.6). Catalysed by 5'/3'-nucleotidase: Adeg_0596.
- 2',3'-Cyclic CMP => 3'-CMP. 2',3'-Cyclic CMP + H2O <=> 3'-CMP (R03929, EC 3.1.4.16). Catalysed by 2',3'-cyclic-nucleotide 2'-phosphodiesterase: Adeg_1474.
- 3'-CMP => Cytidine. 3'-CMP + H2O <=> Cytidine + Orthophosphate (R02370, EC 3.1.3.6). Catalysed by 5'/3'-nucleotidase: Adeg_0596.

## Compounds on the reference map, across all species
UDP; DNA; RNA; CMP; CTP; L-Glutamine; UTP; Urea; beta-Alanine; UMP; Uracil; CDP; 5-Phospho-alpha-D-ribose 1-diphosphate; Carbamoyl phosphate; Thymine; Thymidine; 3-Oxopropanoate; dCMP; Orotate; Uridine; (S)-Dihydroorotate; dTDP; dTMP; dUMP; Cytosine; Malonate; 5,6-Dihydrouracil; N-Carbamoyl-L-aspartate; dCTP; dTTP; dUTP; Cytidine; Deoxyuridine; 2-Deoxy-D-ribose 1-phosphate; dCDP; Barbiturate; Deoxycytidine; 3',5'-Cyclic CMP; 3-Hydroxypropanoate; Orotidine 5'-phosphate; Pseudouridine 5'-phosphate; (R)-3-Amino-2-methylpropanoate; dUDP; 3'-UMP; Carbamate; Pseudouridine; Methylmalonate; 2',3'-Cyclic CMP; 2',3'-Cyclic UMP; 5-Methylcytosine; 3-Ureidopropionate; 5-Hydroxymethyldeoxycytidylate; 5-Methylbarbiturate; 3'-CMP; P1,P4-Bis(5'-uridyl) tetraphosphate; 2'-Deoxy-5-hydroxymethylcytidine-5'-diphosphate; 2'-Deoxy-5-hydroxymethylcytidine-5'-triphosphate; 3-Oxo-3-ureidopropanoate; (Z)-3-Ureidoacrylate peracid; (Z)-3-Peroxyaminoacrylate; Aminoacrylate; Ureidoacrylate; 3-Oxo-3-ureidoisobutyrate; (R)-5,6-Dihydrothymine; (R)-3-Ureidoisobutyrate; 3',5'-Cyclic UMP

## Modules complete in this genome
- Pyrimidine ribonucleotide biosynthesis, UMP => UDP/UTP,CDP/CTP (M00052)

## Related pathways
- Pentose phosphate pathway; Arginine biosynthesis; Alanine, aspartate and glutamate metabolism; Valine, leucine and isoleucine degradation; beta-Alanine metabolism
